Glycerolipid metabolism in unclassified Muribaculaceae (metagenomic species pangenome msp_1830)
Subsystem of Gut microbiome atlas model msp_1830, a genome-scale metabolic model of unclassified Muribaculaceae (metagenomic species pangenome msp_1830). It holds 9 reactions.
The model file names no subsystems; reactions are grouped by the subsystem or pathway that their identifiers have in BiGG, VMH, KEGG or MetaCyc, so a group may be only a fragment of its pathway.

reaction | equation | compartment | EC | gene rule | PMID
rxn00763: Glycerol:NAD+ oxidoreductase | NADH + H+ + D-Glyceraldehyde -> NAD + Glycerol | cytosol | 1.1.1.1, 1.1.1.2, 1.1.1.21, 1.1.1.72 | - | -
rxn00615: ATP:glycerol 3-phosphotransferase | ATP + Glycerol -> ADP + Glycerol-3-phosphate | cytosol | 2.7.1.30 | - | -
rxn00764: Glycerol:NADP+ 2-oxidoreductase | NADPH + H+ + Glycerone -> NADP + Glycerol | cytosol | 1.1.1.156 | - | -
rxn00765: Glycerol:NADP+ oxidoreductase | NADPH + H+ + D-Glyceraldehyde -> NADP + Glycerol | cytosol | 1.1.1.1, 1.1.1.2, 1.1.1.21, 1.1.1.72 | - | -
rxn06140: 1-acylglycerol-3-phosphate O-acyltransferase | 1-Acyl-sn-glycerol 3-phosphate + Acyl-CoA -> CoA + 1,2-diacyl-sn-glycerol 3-phosphate | cytosol | 2.3.1.51 | - | -
rxn06850: Phosphatidylglycerol:membrane-derived-oligosaccharide-D-glucose | Phosphatidylglycerol + Diglucosyl-diacylglycerol <-> 1,2-Diacyl-sn-glycerol + Glycerophosphoglycoglycerolipid | cytosol | 2.7.8.20 | - | -
rxn06139: ATP:1,2-diacylglycerol 3-phosphotransferase | ATP + 1,2-Diacyl-sn-glycerol -> ADP + 1,2-diacyl-sn-glycerol 3-phosphate | cytosol | 2.7.1.107 | - | -
rxn06217: 1,2-Diacyl-sn-glycerol acylhydrolase | H2O + 1,2-Diacyl-sn-glycerol -> Carboxylic acid + H+ + Glyceride | cytosol | 3.1.1.3, 3.1.1.79 | - | -
rxn11609: Digalactosyl-diacylglycerol galactohydrolase | H2O + DGDG -> Galactose + MGDG | cytosol | 3.2.1.22 | - | -